Organism: Salvia bowleyana
Source: MapMan bin assignment (PLAZA 5.0)

Genes assigned to this bin (5):
SalBow1G5430, SalBow1G5822, SalBow1G1465, SalBow1G3673, SalBow5G3571

MapMan bin: Lipid metabolism > lipid degradation > fatty acid degradation > glyoxylate cycle > malate synthase
Identifier: 5.7.3.6.4
Parent bin: Lipid metabolism > lipid degradation > fatty acid degradation > glyoxylate cycle
